EMBL GEMs Blautia schinkii DSM 10518: Anaplerotic Reactions
Organism: Blautia schinkii DSM 10518
4 reactions and 4 genes.
The model file names no subsystems; reactions are grouped by the subsystem or pathway that their identifiers have in BiGG, VMH, KEGG or MetaCyc, so a group may be only a fragment of its pathway.

reaction | equation | compartment | EC | gene rule | PMID
Malic enzyme (NAD) | L-Malate + NAD+ → CO2 + NADH + Pyruvate | cytosol | 1.1.1.39 | WP_044945244.1 | -
Malic enzyme (NADP) | L-Malate + NADP+ → CO2 + NADPH + Pyruvate | cytosol | 1.1.1.40 | WP_044945244.1 | -
Inorganic diphosphatase | H2O + Diphosphate → H+ + 2 Phosphate | cytosol | 3.6.1.1 | WP_044941450.1 or WP_044943404.1 or WP_044946541.1 | -
Inorganic triphosphatase | H2O + Inorganic triphosphate → H+ + Phosphate + Diphosphate | cytosol | 3.6.1.25 | WP_044943404.1 | -